Organism: Zea mays
Source: MapMan bin assignment (PLAZA 5.0)

Genes assigned to this bin (4):
- LOC100382501 (Sulfite exporter TauE/SafE family protein)
- LOC100279247 (uncharacterized LOC100279247)
- LOC103647377 (sulfite exporter TauE/SafE family protein 3)
- LOC100276828 (uncharacterized LOC100276828)

MapMan bin: Solute transport > carrier-mediated transport > TOC superfamily > transport protein (TSUP)
Identifier: 24.2.6.2
Parent bin: Solute transport > carrier-mediated transport > TOC superfamily
